Inorganic Ion Transport and Metabolism in Paracoccus versutus DSM 582
Subsystem of EMBL GEMs Paracoccus versutus DSM 582, a genome-scale metabolic model of Paracoccus versutus DSM 582. It holds 43 reactions and 50 genes.
The model file names no subsystems; reactions are grouped by the subsystem or pathway that their identifiers have in BiGG, VMH, KEGG or MetaCyc, so a group may be only a fragment of its pathway.

1. Chloride transport out via proton antiport (2:1) (periplasm)
   H+ [cytosol] + 2 Chloride [periplasm] → 2 Chloride [cytosol] + H+ [periplasm]
   Genes: WP_036755489.1

2. Cobalt (Co+2) ABC transporter (periplasm)
   ATP [cytosol] + Co2+ [cytosol] + H2O [cytosol] → ADP [cytosol] + H+ [cytosol] + Phosphate [cytosol] + Co2+ [periplasm]
   Genes: WP_036749083.1 or WP_036761406.1 or WP_052095662.1

3. Cobalt (Co+2) transport out via proton antiport (periplasm)
   Co2+ [cytosol] + H+ [periplasm] → H+ [cytosol] + Co2+ [periplasm]
   Genes: WP_036751916.1 or WP_036755817.1 or WP_052095670.1

4. Cuprous Oxidase (Cu+1), EC 1.16.3
   4 Cu+ + 4 H+ + O2 → 4 Cu2+ + 2 H2O  (periplasm)
   Genes: WP_036749189.1

5. Copper (Cu+2) ABC transporter (periplasm), EC 3.6.3.4
   ATP [cytosol] + Cu2+ [cytosol] + H2O [cytosol] → ADP [cytosol] + H+ [cytosol] + Phosphate [cytosol] + Cu2+ [periplasm]
   Genes: WP_036749083.1 or WP_036749209.1 or WP_036761406.1

6. FMNH2-dependent monooxygenase, EC 1.14.14.5
   Reduced FMN + Isethionic acid + O2 → FMN + Glycolaldehyde + H+ + H2O + Sulfite  (cytosol)
   Genes: WP_036757496.1

7. FMNH2-dependent monooxygenase (methanesulfonate), EC 1.14.14.5
   Reduced FMN + Methanesulfonate + O2 → Formaldehyde + FMN + H+ + H2O + Sulfite  (cytosol)
   Genes: WP_036757496.1

8. FMNH2-dependent monooxygenase (ethanesulfonate)
   Ethanesulfonate + Reduced FMN + O2 → Acetaldehyde + FMN + H+ + H2O + Sulfite  (cytosol)
   Genes: WP_036757496.1

9. FMNH2-dependent monooxygenase (butanesulfonate), EC 1.14.14.5
   Butanesulfonate + Reduced FMN + O2 → Butanal + FMN + H+ + H2O + Sulfite  (cytosol)
   Genes: WP_036757496.1

10. FMNH2-dependent monooxygenase (sulfoacetate)
   Reduced FMN + O2 + Sulfoacetate → FMN + Glyoxylate + H+ + H2O + Sulfite  (cytosol)
   Genes: WP_036757496.1

11. Enterochelin transport (secretion periplasm)
   Enterochelin [periplasm] + H+ [periplasm] → H+ [cytosol] + Enterochelin [extracellular space]
   Genes: WP_052096329.1

12. Mercury (Hg+2) ABC transporter (periplasm)
   ATP [cytosol] + H2O [cytosol] + Hg2+ [cytosol] → ADP [cytosol] + H+ [cytosol] + Phosphate [cytosol] + Hg2+ [periplasm]
   Genes: WP_036749083.1 or WP_036761406.1

13. Mercury (Hg+2) transport out via proton antiport (periplasm)
   Hg2+ [cytosol] + H+ [periplasm] → H+ [cytosol] + Hg2+ [periplasm]
   Genes: WP_036751916.1

14. Magnesium (Mg+2) ABC transporter (ubtake, periplasm), EC 3.6.3.2
   ATP [cytosol] + H2O [cytosol] + Magnesium [periplasm] → ADP [cytosol] + H+ [cytosol] + Magnesium [cytosol] + Phosphate [cytosol]
   Genes: WP_036749493.1 or WP_036757393.1

15. Molybdate transport via ABC system (periplasm), EC 3.6.3.29
   ATP [cytosol] + H2O [cytosol] + Molybdate [periplasm] → ADP [cytosol] + H+ [cytosol] + Molybdate [cytosol] + Phosphate [cytosol]
   Genes: (WP_036751541.1 and WP_036751542.1 and WP_036751641.1) or (WP_036757625.1 and WP_036757627.1 and WP_052096077.1) or (WP_036756815.1 and WP_036756820.1 and WP_036756949.1 and WP_036757625.1) or (WP_036756815.1 and WP_036757625.1 and WP_036757627.1 and WP_052096077.1) or (WP_036757625.1 and WP_036757626.1 and WP_036757627.1 and WP_052096077.1)

16. Sodium transport out via proton antiport (cytoplasm to periplasm)
   Sodium [cytosol] + H+ [periplasm] → H+ [cytosol] + Sodium [periplasm]
   Genes: WP_036755125.1 or WP_036756647.1

17. Ammonia reversible transport (periplasm)
   Ammonium [periplasm] ⇌ Ammonium [cytosol]
   Genes: WP_084197282.1 (can also be spontaneous)

18. Nickle (Ni+2) ABC transporter (periplasm), EC 3.6.3.24
   ATP [cytosol] + H2O [cytosol] + Nickel [cytosol] → ADP [cytosol] + H+ [cytosol] + Phosphate [cytosol] + Nickel [periplasm]
   Genes: WP_036749083.1 or WP_036761406.1

19. Nickle (Ni+2) transport out via proton antiport (periplasm)
   Nickel [cytosol] + H+ [periplasm] → H+ [cytosol] + Nickel [periplasm]
   Genes: WP_036751916.1 or WP_036755817.1 or WP_052095670.1

20. NO transport (diffusion)
   Nitric oxide [periplasm] ⇌ Nitric oxide [cytosol]
   Genes: none (spontaneous)

21. O2 transport via diffusion (periplasm)
   O2 [periplasm] ⇌ O2 [cytosol]
   Genes: none (spontaneous)

22. Salmochelin S4 Fe III transport via ABC system periplasm
   ATP [cytosol] + H2O [cytosol] + Salmochelin-S4-Fe-III [periplasm] → ADP [cytosol] + H+ [cytosol] + Phosphate [cytosol] + Salmochelin-S4-Fe-III [cytosol]
   Genes: (WP_036755037.1 and WP_036755069.1 and WP_036755081.1 and WP_084197078.1) or (WP_036755069.1 and WP_036755072.1 and WP_036755081.1 and WP_084197078.1)

23. Salmochelin S4 Fe III reduction Fe III unloading
   FADH2 + 2 Salmochelin-S4-Fe-III → FAD + 2 Fe2+ + 2 H+ + 2 Salmochelin-S4  (cytosol)

24. Iron (Fe+2) transport out via proton antiport (periplasm)
   Fe2+ [cytosol] + H+ [periplasm] → H+ [cytosol] + Fe2+ [periplasm]
   Genes: WP_036751916.1

25. Iron (II) transport via ABC system (periplasm)
   ATP [cytosol] + H2O [cytosol] + Fe2+ [periplasm] → ADP [cytosol] + Fe2+ [cytosol] + H+ [cytosol] + Phosphate [cytosol]
   Genes: WP_036755101.1 or WP_052095660.1

26. Ferroxidase, EC 1.16.3.1
   4 Fe2+ + 4 H+ + O2 → 4 Fe3+ + 2 H2O  (periplasm)
   Genes: WP_036749189.1

27. Iron (III) transport via ABC system (periplasm to cytoplasm), EC 3.6.3.30
   ATP [cytosol] + H2O [cytosol] + Fe3+ [periplasm] → ADP [cytosol] + Fe3+ [cytosol] + H+ [cytosol] + Phosphate [cytosol]
   Genes: WP_036753436.1 and WP_036754284.1 and WP_052095907.1

28. Salmochelin S4 transport secretion periplasm
   H+ [periplasm] + Salmochelin-S4 [periplasm] → H+ [cytosol] + Salmochelin-S4 [extracellular space]

29. Sulfate transport in via proton symport (periplasm to cytoplasm)
   H+ [periplasm] + Sulfate [periplasm] → H+ [cytosol] + Sulfate [cytosol]
   Genes: WP_036758217.1

30. Sulfate transport via ABC system (periplasm), EC 3.6.3.25
   ATP [cytosol] + H2O [cytosol] + Sulfate [periplasm] → ADP [cytosol] + H+ [cytosol] + Phosphate [cytosol] + Sulfate [cytosol]
   Genes: (WP_036751541.1 and WP_036751542.1 and WP_036751641.1) or (WP_036757625.1 and WP_036757627.1 and WP_052096077.1) or (WP_036756815.1 and WP_036756820.1 and WP_036756949.1 and WP_036757625.1) or (WP_036756815.1 and WP_036756820.1 and WP_036757625.1 and WP_052096077.1) or (WP_036756815.1 and WP_036757625.1 and WP_036757627.1 and WP_052096077.1) or (WP_036757625.1 and WP_036757626.1 and WP_036757627.1 and WP_052096077.1)

31. Thiosulfate transport via ABC system (periplasm), EC 3.6.3.25
   ATP [cytosol] + H2O [cytosol] + Thiosulfate [periplasm] → ADP [cytosol] + H+ [cytosol] + Phosphate [cytosol] + Thiosulfate [cytosol]
   Genes: (WP_036757625.1 and WP_036757627.1 and WP_052096077.1) or (WP_036756815.1 and WP_036756820.1 and WP_036756949.1 and WP_036757625.1) or (WP_036756815.1 and WP_036756820.1 and WP_036757625.1 and WP_052096077.1) or (WP_036756815.1 and WP_036757625.1 and WP_036757627.1 and WP_052096077.1) or (WP_036757625.1 and WP_036757626.1 and WP_036757627.1 and WP_052096077.1)

32. Cadmium (Cd+2) ABC transporter (periplasm), EC 3.6.3.46
   ATP [cytosol] + Cadmium [cytosol] + H2O [cytosol] → ADP [cytosol] + H+ [cytosol] + Phosphate [cytosol] + Cadmium [periplasm]
   Genes: WP_036749083.1 or WP_036761406.1

33. Cadmium (+2) transport in via permease (no H+)
   Cadmium [periplasm] → Cadmium [cytosol]

34. Cadmium (Cd+2) transport out via proton antiport (periplasm)
   Cadmium [cytosol] + H+ [periplasm] → H+ [cytosol] + Cadmium [periplasm]
   Genes: WP_036751916.1 or WP_036755817.1 or WP_052095670.1

35. Potassium transport in via proton symport (periplasm)
   H+ [periplasm] + Potassium [periplasm] → H+ [cytosol] + Potassium [cytosol]
   Genes: WP_036754718.1 or (WP_036750307.1 and WP_036754718.1)

36. Potassium transport out via proton antiport (periplasm)
   Potassium [cytosol] + H+ [periplasm] → H+ [cytosol] + Potassium [periplasm]
   Genes: WP_036755125.1 or WP_036756647.1 or WP_084196789.1

37. Manganese (Mn+2) transport out via proton antiport (periplasm)
   Mn2+ [cytosol] + H+ [periplasm] → H+ [cytosol] + Mn2+ [periplasm]
   Genes: WP_036751916.1 or WP_036755817.1 or WP_052095670.1

38. Manganese Mn2 transport via ABC system periplasm, EC 3.6.3.35
   ATP [cytosol] + H2O [cytosol] + Mn2+ [periplasm] → ADP [cytosol] + H+ [cytosol] + Mn2+ [cytosol] + Phosphate [cytosol]
   Genes: (WP_036757660.1 and WP_036757662.1 and WP_036757693.1 and WP_036759834.1) or (WP_036757662.1 and WP_036757693.1 and WP_036759833.1 and WP_036759834.1)

39. Nitrite transport in via proton symport, reversible (periplasm)
   H+ [periplasm] + Nitrite [periplasm] ⇌ H+ [cytosol] + Nitrite [cytosol]
   Genes: WP_036756551.1

40. Nitrate transport in via nitrite antiport (periplasm)
   Nitrite [cytosol] + Nitrate [periplasm] → Nitrate [cytosol] + Nitrite [periplasm]
   Genes: WP_036756551.1

41. Zinc (Zn+2) ABC transporter, efflux (periplasm), EC 3.6.3.5
   ATP [cytosol] + H2O [cytosol] + Zinc [cytosol] → ADP [cytosol] + H+ [cytosol] + Phosphate [cytosol] + Zinc [periplasm]
   Genes: WP_024845349.1 or WP_036749083.1 or WP_036761406.1

42. Zinc (Zn+2) transport via ABC system (periplasm), EC 3.6.3.5
   ATP [cytosol] + H2O [cytosol] + Zinc [periplasm] → ADP [cytosol] + H+ [cytosol] + Phosphate [cytosol] + Zinc [cytosol]
   Genes: WP_036754754.1 and WP_036754757.1 and WP_052095865.1

43. Zinc (Zn+2) transport out via proton antiport (periplasm)
   Zinc [cytosol] + H+ [periplasm] → H+ [cytosol] + Zinc [periplasm]
   Genes: WP_036751916.1 or WP_036755817.1 or WP_052095670.1

Genes: WP_036749083.1, WP_036761406.1, WP_036751916.1, WP_036755817.1, WP_052095670.1, WP_036755489.1, WP_052095662.1, WP_036749189.1, WP_036749209.1, WP_036757496.1, WP_036755101.1, WP_052095660.1, WP_036753436.1, WP_036754284.1, WP_052095907.1, WP_052096329.1, WP_036754718.1, WP_036750307.1, WP_036755125.1, WP_036756647.1, WP_084196789.1, WP_036749493.1, WP_036757393.1, WP_036757660.1, WP_036757662.1, WP_036757693.1, WP_036759834.1, WP_036759833.1, WP_036751541.1, WP_036751542.1, WP_036751641.1, WP_036757625.1, WP_036757627.1, WP_052096077.1, WP_036756815.1, WP_036756820.1, WP_036756949.1, WP_036757626.1, WP_084197282.1, WP_036756551.1, WP_036755037.1, WP_036755069.1, WP_036755081.1, WP_084197078.1, WP_036755072.1, WP_036758217.1, WP_024845349.1, WP_036754754.1, WP_036754757.1, WP_052095865.1